Organism: Aquisalibacillus elongatus. Proteins placed by automatic annotation (unreviewed entries).

Sub-pathway: D-glyceraldehyde 3-phosphate and glycerone phosphate from D-tagatose 6-phosphate
Step 1 of 2: tagatose-6-phosphate kinase (EC 2.7.1.144). Genes: deoK (EDC24_1436, A0A3N5CBL3)
  D-tagatofuranose 6-phosphate + ATP = D-tagatofuranose 1,6-bisphosphate + ADP + H(+) [RHEA:12420]

Pathway: D-tagatose 6-phosphate degradation (carbohydrate metabolism) in Aquisalibacillus elongatus.
